One subsystem of EMBL GEMs Paracoccus sediminis DSM 26170, a genome-scale metabolic model of Paracoccus sediminis DSM 26170: 3 reactions and 2 genes.
The model file names no subsystems; reactions are grouped by the subsystem or pathway that their identifiers have in BiGG, VMH, KEGG or MetaCyc, so a group may be only a fragment of its pathway.

1. Acetyl CoA C acyltransferase  decanoyl CoA, EC 2.3.1.16
   Acetyl-CoA + Decanoyl CoA <=> 3-Oxododecanoyl-CoA + CoA  (cytosol)

2. Acyl CoA dehydrogenase  2 methylbutnoyl CoA, EC 1.3.99.2
   O2 + 2 2-Methylbutanoyl-CoA => 2 H2O + 2 Trans-2-Methylbut-2-enoyl-CoA  (cytosol)
   Genes: WP_089386664.1

3. Acyl CoA dehydrogenase  decanoyl CoA, EC 1.1.1, 1.3.99.3
   NAD+ + Decanoyl CoA <=> Trans-Dec-2-enoyl-CoA + H+ + NADH  (cytosol)
   Genes: WP_089386664.1 or WP_089388021.1

Genes: WP_089386664.1, WP_089388021.1

Subsystem: Lipids